One subsystem of ecModel (Yeast-Species-GEMs, ec_Naumovozyma_castellii_GEM), a genome-scale metabolic model of Naumovozyma castellii: 17 reactions and 17 genes.

1. ATP adenylyltransferase, EC 2.7.7.5, 2.7.7.53
   ADP + GTP + H+ -> P1-(5'-adenosyl),P4-(5'-guanosyl) tetraphosphate + phosphate  (cytoplasm)
   Genes: APA1

2. ATP adenylyltransferase, EC 2.7.7.5, 2.7.7.53
   GDP + GTP + H+ -> P(1),P(4)-bis(5'-guanosyl) tetraphosphate + phosphate  (cytoplasm)
   Genes: APA1

3. O-acetylhomoserine (thiol)-lyase, EC 2.5.1.47, 2.5.1.49
   methanethiol + O-acetyl-L-homoserine -> acetate + H+ + L-methionine  (cytoplasm)
   Genes: MET17

4. sulfate adenylyltransferase (ADP), EC 2.7.7.5, 2.7.7.53
   ADP + H+ + sulphate -> 5'-adenylyl sulfate + phosphate  (cytoplasm)
   Genes: APA1

5. adenylyl-sulfate kinase (No1)
   5'-adenylyl sulfate + ATP + 6.3131e-05 prot_G0V6G4 -> 3'-phospho-5'-adenylyl sulfate + ADP + H+  (cytoplasm)
   Genes: MET14

6. phosphoadenylyl-sulfate reductase (thioredoxin), EC 1.8.4.8
   3'-phospho-5'-adenylyl sulfate + TRX1 -> adenosine 3',5'-bismonophosphate + 2 H+ + sulphite + TRX1 disulphide  (cytoplasm)
   Genes: (TRX2 and MET16) or (TRX1 and MET16)

7. sulfite reductase (NADPH2), EC 1.8.1.2
   5 H+ + 3 NADPH + sulphite -> 3 H2O + hydrogen sulfide + 3 NADP(+)  (cytoplasm)
   Genes: MET10 and MET5

8. cysteine synthase, EC 2.5.1.47, 2.5.1.49
   hydrogen sulfide + O-acetyl-L-serine -> acetate + H+ + L-cysteine  (cytoplasm)
   Genes: MET17

9. cystathionine gamma-synthase, EC 2.5.1.48
   L-cysteine + O-acetyl-L-homoserine -> acetate + H+ + L-cystathionine  (cytoplasm)
   Genes: STR2

10. O-acetylhomoserine (thiol)-lyase, EC 2.5.1.47, 2.5.1.49
   hydrogen sulfide + O-acetyl-L-homoserine -> acetate + H+ + L-homocysteine  (cytoplasm)
   Genes: MET17

11. sulfate adenylyltransferase (No1)
   ATP + H+ + sulphate + 0.00018643 prot_G0VDX4 -> 5'-adenylyl sulfate + diphosphate  (cytoplasm)
   Genes: MET3

12. (R)-lactate:ferricytochrome-c 2-oxidoreductase, EC 1.1.2.4, 1.1.99.-
   (R)-lactate [cytoplasm] + 2 ferricytochrome c [mitochondrion] -> 2 ferrocytochrome c [mitochondrion] + pyruvate [cytoplasm]
   Genes: (DLD1 and CYC7) or (DLD1 and CYC1) or (CYC7 and DLD3) or (DLD3 and CYC1)

13. ferrocytochrome-c:hydrogen-peroxide oxidoreductase (arm)
   2 ferrocytochrome c + hydrogen peroxide -> pmet_r_0437  (mitochondrion)
   Genes: (CYC7 and CCP1) or (CYC1 and CCP1)

14. ferrocytochrome-c:hydrogen-peroxide oxidoreductase (No1)
   pmet_r_0437 [mitochondrion] + 2.7778e-07 prot_G0VAH6 [cytoplasm] + 2.7778e-07 prot_G0VHJ4 [cytoplasm] -> 2 ferricytochrome c [mitochondrion] + 2 H2O [mitochondrion]
   Genes: CYC7 and CCP1

15. (R)-lactate:ferricytochrome-c 2-oxidoreductase, EC 1.1.2.4, 1.1.99.-
   (R)-lactate + 2 ferricytochrome c -> 2 ferrocytochrome c + pyruvate  (mitochondrion)
   Genes: (DLD2 and CYC7) or (DLD2 and CYC1)

16. (S)-lactate:ferricytochrome-c 2-oxidoreductase, EC 1.1.2.3
   (S)-lactate [cytoplasm] + 2 ferricytochrome c [mitochondrion] -> 2 ferrocytochrome c [mitochondrion] + pyruvate [cytoplasm]
   Genes: (CYC7 and NCAS0A02780) or (CYC1 and NCAS0A02780)

17. ferrocytochrome-c:hydrogen-peroxide oxidoreductase (No2)
   pmet_r_0437 [mitochondrion] + 2.7778e-07 prot_G0VAH6 [cytoplasm] -> 2 ferricytochrome c [mitochondrion] + 2 H2O [mitochondrion]
   Genes: CCP1

Subsystem: Sulfur metabolism